MapMan bin: Secondary metabolism > terpenoids > isoprenyl diphosphate biosynthesis
Species: Beta vulgaris
Database: MapMan bin assignment (PLAZA 5.0)
Identifier: 9.1.3
Parent bin: Secondary metabolism > terpenoids
Child terms with annotated genes: Secondary metabolism > terpenoids > isoprenyl diphosphate biosynthesis > geranyl diphosphate synthase complex (1); Secondary metabolism > terpenoids > isoprenyl diphosphate biosynthesis > farnesyl diphosphate synthase (2); Secondary metabolism > terpenoids > isoprenyl diphosphate biosynthesis > isoprenyl diphosphate synthase (IDS) (2)

Secondary metabolism > terpenoids > isoprenyl diphosphate biosynthesis > geranyl diphosphate synthase complex (1):
EL10Ac6g14894

Secondary metabolism > terpenoids > isoprenyl diphosphate biosynthesis > farnesyl diphosphate synthase (2):
EL10Ac4g07539, EL10Ac8g20275

Secondary metabolism > terpenoids > isoprenyl diphosphate biosynthesis > isoprenyl diphosphate synthase (IDS) (2):
EL10Ac6g14894, EL10Ac9g21321
